MapMan bin: Cellular respiration > oxidative phosphorylation > cytochrome c > CCM cytochrome c maturation system (system I) > heme chaperone (CcmE)
Species: Solanum lycopersicum
Database: MapMan bin assignment (MapMan store resource 539)
Identifier: 2.4.4.2.2
Parent bin: Cellular respiration > oxidative phosphorylation > cytochrome c > CCM cytochrome c maturation system (system I)

Genes assigned to this bin (2):
- LOC101244026 (cytochrome c-type biogenesis protein CcmE homolog, mitochondrial)
- LOC101251858 (cytochrome c-type biogenesis protein CcmE homolog, mitochondrial)
